Clusters of the STRING functional association network
Organism: Oryza punctata

Fatty acid beta-oxidation, and Beta oxidation of butanoyl-CoA to acetyl-CoA: A0A0E0JD86, A0A0E0JEC6, A0A0E0JI73, A0A0E0JM13, A0A0E0JPS6, A0A0E0JVM6, A0A0E0JYD1, A0A0E0KCV4, A0A0E0KG79, A0A0E0KYM9, A0A0E0KYW5, A0A0E0L1J6, A0A0E0L366, A0A0E0L6R2, A0A0E0L981, A0A0E0LBG6, A0A0E0LNW6, A0A0E0LPQ8, A0A0E0LU97, A0A0E0LU99, A0A0E0M424, A0A0E0MEX5, A0A0E0MF92, A0A0E0MH18
Fatty acid beta-oxidation, and Beta oxidation of butanoyl-CoA to acetyl-CoA: A0A0E0JD86, A0A0E0JEC6, A0A0E0JI73, A0A0E0JPS6, A0A0E0JYD1, A0A0E0KCV4, A0A0E0KYM9, A0A0E0KYW5, A0A0E0L1J6, A0A0E0L366, A0A0E0L6R2, A0A0E0L981, A0A0E0LBG6, A0A0E0LPQ8, A0A0E0LU97, A0A0E0M424, A0A0E0MF92, A0A0E0MH18
Acyl-CoA dehydrogenase, middle domain, and 3-hydroxyacyl-CoA dehydrogenase activity: A0A0E0JEC6, A0A0E0JI73, A0A0E0JYD1, A0A0E0KCV4, A0A0E0KYW5, A0A0E0L1J6, A0A0E0L6R2, A0A0E0L981, A0A0E0LBG6, A0A0E0LPQ8, A0A0E0M424, A0A0E0MH18
Acyl-CoA oxidase, and enoyl-CoA hydratase activity: A0A0E0JYD1, A0A0E0KCV4, A0A0E0LBG6, A0A0E0LPQ8, A0A0E0MH18
Phenylacetate catabolic process, and Hydroxymethylglutaryl-CoA synthase, eukaryotic: A0A0E0JGV3, A0A0E0K333, A0A0E0K6W8, A0A0E0K7Z9, A0A0E0M3J3, A0A0E0M8C4
Mixed, incl. Kinase-like, and Calcineurin B-like: A0A0E0JZU6, A0A0E0L5E0, A0A0E0LVB3, A0A0E0M214, A0A0E0M3C2
Mixed, incl. Acetate metabolic process, and malonyl-CoA metabolic process: A0A0E0JI35, A0A0E0K0I7, A0A0E0K4U0, A0A0E0K8F0, A0A0E0KCQ4, A0A0E0KQ61, A0A0E0KZL1, A0A0E0LI15, A0A0E0M0U9, A0A0E0M6X2, A0A0E0MHC0
malonyl-CoA metabolic process, and Acetate-CoA ligase: A0A0E0K0I7, A0A0E0KQ61, A0A0E0KZL1, A0A0E0M0U9, A0A0E0M6X2
Mixed, incl. Acetyl-coenzyme A synthetase N-terminus, and 1-pyrroline-5-carboxylate dehydrogenase activity: A0A0E0JP06, A0A0E0JZ39, A0A0E0KKF0, A0A0E0LAB1, A0A0E0MCL6
Valine catabolic process, and Acyl-coenzyme A oxidase 4-like: A0A0E0JII0, A0A0E0JNS0, A0A0E0L5S9, A0A0E0LD50, A0A0E0LEN4, A0A0E0LQ15, A0A0E0LVQ7, A0A0E0MAI9, A0A0E0MB22, A0A0E0MPE2
Valine catabolic process: A0A0E0JII0, A0A0E0JNS0, A0A0E0LD50, A0A0E0LEN4, A0A0E0MB22
Mixed, incl. Uncharacterized membrane protein At3g27390-like, and 3-hydroxyisobutyryl-CoA hydrolase activity: A0A0E0JSY5, A0A0E0K4P8, A0A0E0KR86, A0A0E0M085, A0A0E0M4R9
Mixed, incl. Receptor-like cytosolic serine/threonine-protein kinase RBK1/2/STUNTED, and NAF domain: A0A0E0JGU4, A0A0E0JNY6, A0A0E0JYN5, A0A0E0KKM4, A0A0E0KY78, A0A0E0LMD9, A0A0E0MKB3
Electron transfer flavoprotein domain, and Saccharopine dehydrogenase, NADP binding domain: A0A0E0KL67, A0A0E0KMX8, A0A0E0L8V9, A0A0E0M9Q6, A0A0E0MCA0
Biotin metabolism, and 3-Oxoacyl-[acyl-carrier-protein (ACP)] synthase III: A0A0E0JWU7, A0A0E0K034, A0A0E0KCJ5, A0A0E0KEU0, A0A0E0KJ02, A0A0E0KPI9, A0A0E0KR45, A0A0E0KVW0, A0A0E0L2Z1, A0A0E0L8Y5, A0A0E0LET2, A0A0E0LHK9, A0A0E0LM75, A0A0E0LNB6, A0A0E0LSH5, A0A0E0LTU1, A0A0E0LZ52, A0A0E0M8A3, A0A0E0M8Y5, A0A0E0MBF7, A0A0E0ML05, A0A0E0MN66, A0A0E0MPE5
Fatty acid synthase activity, and D-ala D-ala ligase C-terminus: A0A0E0JWU7, A0A0E0KCJ5, A0A0E0KEU0, A0A0E0KPI9, A0A0E0KR45, A0A0E0KVW0, A0A0E0L2Z1, A0A0E0L8Y5, A0A0E0LM75, A0A0E0LNB6, A0A0E0LSH5, A0A0E0LTU1, A0A0E0LZ52, A0A0E0MBF7, A0A0E0ML05, A0A0E0MN66, A0A0E0MPE5
Fatty acid synthase activity: A0A0E0JWU7, A0A0E0KCJ5, A0A0E0KEU0, A0A0E0KPI9, A0A0E0KR45, A0A0E0KVW0, A0A0E0L2Z1, A0A0E0L8Y5, A0A0E0LSH5, A0A0E0LZ52, A0A0E0ML05, A0A0E0MPE5
FabA-like domain, and 3-oxoacyl-[acyl-carrier-protein] synthase activity: A0A0E0JWU7, A0A0E0KCJ5, A0A0E0KVW0, A0A0E0L2Z1, A0A0E0LSH5, A0A0E0MPE5
Mixed, incl. ChREBP activates metabolic gene expression, and Cell division protein Cdc14: A0A0E0JKV7, A0A0E0K8B2, A0A0E0K8E1, A0A0E0KA78, A0A0E0KRZ0, A0A0E0KWJ4, A0A0E0KWQ7, A0A0E0KZS8, A0A0E0L7A2, A0A0E0LPF8, A0A0E0M4I5, A0A0E0MIS4, A0A0E0MK90
Mixed, incl. Cell division protein Cdc14, and Staphylococcal nuclease homologue: A0A0E0K8B2, A0A0E0KWJ4, A0A0E0KWQ7, A0A0E0KZS8, A0A0E0L7A2, A0A0E0M4I5, A0A0E0MIS4, A0A0E0MK90
Mixed, incl. Serine/threonine-protein kinase BSK, and Strigolactone metabolic process: A0A0E0JKV7, A0A0E0K8E1, A0A0E0KA78, A0A0E0KRZ0, A0A0E0LPF8
Mixed, incl. Fatty acyl-AMP ligase /fatty acyl-CoA ligase, and GPI-GlcNAc transferase complex, PIG-H component: A0A0E0JEI6, A0A0E0JKD9, A0A0E0JLJ6, A0A0E0KQ65, A0A0E0M5U7
Mixed, incl. Aldolase/RraA, and Partial AB-hydrolase lipase domain: A0A0E0JJL8, A0A0E0JVL3, A0A0E0KKX5, A0A0E0KU55, A0A0E0M5S7
EF hand, and NAF domain: A0A0E0JJH0, A0A0E0JJU2, A0A0E0JYN2, A0A0E0L1X1, A0A0E0MPD4
Mixed, incl. Glucose transmembrane transport, and Ribosomal protein S10, conserved site: A0A0E0JKE0, A0A0E0JKV6, A0A0E0K2X6, A0A0E0K5L5, A0A0E0KA16, A0A0E0KLD0, A0A0E0KRT3, A0A0E0L662, A0A0E0LZ59, A0A0E0M5Z2
Mixed, incl. Ribosomal protein S10, conserved site, and Glucose transmembrane transport: A0A0E0JKV6, A0A0E0K2X6, A0A0E0KA16, A0A0E0L662, A0A0E0LZ59
Mixed, incl. Fatty acyl-AMP ligase /fatty acyl-CoA ligase, and 3-Oxoacyl-[acyl-carrier-protein (ACP)] synthase III: A0A0E0JKE0, A0A0E0K5L5, A0A0E0KLD0, A0A0E0KRT3, A0A0E0M5Z2
Zinc-binding dehydrogenase, and Chalcone and stilbene synthases, N-terminal domain: A0A0E0JKV5, A0A0E0JNT1, A0A0E0KPE1, A0A0E0KPE3, A0A0E0KPE4, A0A0E0KPH5, A0A0E0KX05, A0A0E0KZS6, A0A0E0L0W3, A0A0E0LWR9, A0A0E0M310, A0A0E0MFY8
Zinc-binding dehydrogenase, and Positive regulation of seed germination: A0A0E0JNT1, A0A0E0KPE3, A0A0E0KX05, A0A0E0KZS6, A0A0E0M310
Mixed, incl. Ferredoxin [2Fe-2S], plant, and Oxidoreductase Oye-like: A0A0E0JDE8, A0A0E0JE46, A0A0E0JIY1, A0A0E0JRC6, A0A0E0JUE5, A0A0E0JZJ8, A0A0E0K171, A0A0E0K1Z1, A0A0E0K662, A0A0E0K727, A0A0E0K7W8, A0A0E0K8D6, A0A0E0K8X4, A0A0E0KA27, A0A0E0KH13, A0A0E0KHJ2, A0A0E0KJU7, A0A0E0KKF1, A0A0E0KKF4, A0A0E0KKF7, A0A0E0KKF8, A0A0E0KL77, A0A0E0KLE7, A0A0E0KNQ2, A0A0E0KNQ4, A0A0E0KQA4, A0A0E0KQK6, A0A0E0KR14, A0A0E0KR19, A0A0E0KT63, A0A0E0L339, A0A0E0L6V1, A0A0E0L7A0, A0A0E0L9B5, A0A0E0L9B6, A0A0E0LD32, A0A0E0LH52, A0A0E0LJ12, A0A0E0LKV0, A0A0E0LL06, A0A0E0LQD4, A0A0E0LVL8, A0A0E0LYJ9, A0A0E0M4V4, A0A0E0M706, A0A0E0MAE2, A0A0E0MD60, A0A0E0ME77, A0A0E0MJR6
Mixed, incl. Ferredoxin [2Fe-2S], plant, and ferredoxin-NADP+ reductase activity: A0A0E0JDE8, A0A0E0JE46, A0A0E0JRC6, A0A0E0JUE5, A0A0E0K662, A0A0E0K7W8, A0A0E0K8X4, A0A0E0KH13, A0A0E0KHJ2, A0A0E0KJU7, A0A0E0KKF1, A0A0E0KKF4, A0A0E0KKF7, A0A0E0KKF8, A0A0E0KL77, A0A0E0KLE7, A0A0E0KNQ2, A0A0E0KNQ4, A0A0E0KQA4, A0A0E0KQK6, A0A0E0KT63, A0A0E0L339, A0A0E0L6V1, A0A0E0L7A0, A0A0E0L9B5, A0A0E0L9B6, A0A0E0LD32, A0A0E0LH52, A0A0E0LJ12, A0A0E0LKV0, A0A0E0LL06, A0A0E0LQD4, A0A0E0LYJ9, A0A0E0M4V4, A0A0E0MAE2, A0A0E0MD60, A0A0E0ME77, A0A0E0MJR6
Mixed, incl. Ferredoxin [2Fe-2S], plant, and ferredoxin-NADP+ reductase activity: A0A0E0JDE8, A0A0E0JE46, A0A0E0JRC6, A0A0E0JUE5, A0A0E0K662, A0A0E0K7W8, A0A0E0KH13, A0A0E0KHJ2, A0A0E0KJU7, A0A0E0KKF1, A0A0E0KKF7, A0A0E0KKF8, A0A0E0KL77, A0A0E0KNQ2, A0A0E0KNQ4, A0A0E0KQA4, A0A0E0KQK6, A0A0E0KT63, A0A0E0L6V1, A0A0E0L7A0, A0A0E0L9B6, A0A0E0LH52, A0A0E0LJ12, A0A0E0LKV0, A0A0E0LL06, A0A0E0LQD4, A0A0E0LYJ9, A0A0E0M4V4, A0A0E0MAE2, A0A0E0MD60, A0A0E0ME77, A0A0E0MJR6
Mixed, incl. Ferredoxin [2Fe-2S], plant, and ferredoxin-NADP+ reductase activity: A0A0E0JDE8, A0A0E0JE46, A0A0E0JUE5, A0A0E0K662, A0A0E0K7W8, A0A0E0KH13, A0A0E0KHJ2, A0A0E0KJU7, A0A0E0KKF1, A0A0E0KKF7, A0A0E0KL77, A0A0E0KNQ2, A0A0E0KNQ4, A0A0E0KQA4, A0A0E0L6V1, A0A0E0L7A0, A0A0E0LH52, A0A0E0LJ12, A0A0E0LKV0, A0A0E0LL06, A0A0E0LQD4, A0A0E0LYJ9, A0A0E0M4V4, A0A0E0MAE2, A0A0E0ME77, A0A0E0MJR6
Mixed, incl. Rieske [2Fe-2S] iron-sulphur domain, and Short chain dehydrogenase: A0A0E0JDE8, A0A0E0JE46, A0A0E0K662, A0A0E0KKF1, A0A0E0KKF7, A0A0E0KL77, A0A0E0KNQ2, A0A0E0KNQ4, A0A0E0KQA4, A0A0E0L7A0, A0A0E0LKV0, A0A0E0LL06, A0A0E0LYJ9, A0A0E0MAE2, A0A0E0ME77, A0A0E0MJR6
Mixed, incl. Rieske [2Fe-2S] iron-sulphur domain, and Short chain dehydrogenase: A0A0E0JDE8, A0A0E0JE46, A0A0E0K662, A0A0E0KKF7, A0A0E0KL77, A0A0E0KNQ4, A0A0E0LL06, A0A0E0LYJ9, A0A0E0MAE2, A0A0E0ME77, A0A0E0MJR6
Mixed, incl. Nitrite reductase activity, and Pheophorbide a oxygenase: A0A0E0K662, A0A0E0KL77, A0A0E0MAE2, A0A0E0ME77, A0A0E0MJR6
Ferredoxin--NADP reductase, and Ferredoxin [2Fe-2S], plant: A0A0E0JUE5, A0A0E0KH13, A0A0E0KHJ2, A0A0E0KJU7, A0A0E0LH52, A0A0E0LJ12, A0A0E0LQD4
Mixed, incl. EF hand, and Serine hydrolase FSH: A0A0E0KD09, A0A0E0L4Z9, A0A0E0LNU5, A0A0E0LPZ4, A0A0E0M5Q3, A0A0E0MHL7
Mixed, incl. Vanillate O-demethylase oxygenase-like, C-terminal catalytic domain, and Monooxygenase/2-heptyl-3-hydroxy-4(1H)-quinolone synthase: A0A0E0JRC6, A0A0E0KKF8, A0A0E0KQK6, A0A0E0KT63, A0A0E0L9B6, A0A0E0MD60
Mixed, incl. Monooxygenase/2-heptyl-3-hydroxy-4(1H)-quinolone synthase, and Pheophorbide a oxygenase: A0A0E0K8X4, A0A0E0KKF4, A0A0E0KLE7, A0A0E0L339, A0A0E0L9B5, A0A0E0LD32
